Dual specificity mitogen-activated protein kinase kinase 7 (Map2k7, UniProt Q9R1Z6)

Organism: Mus musculus
Cofactors: Magnesium
EC: 2.7.12.2

Function:
Dual specificity protein kinase which acts as an essential component of the MAP kinase signal transduction pathway. Essential component of the stress-activated protein kinase/c-Jun N-terminal kinase (SAP/JNK) signaling pathway. With MAP2K4/MKK4, is the one of the only known kinase to directly activate the stress-activated protein kinase/c-Jun N-terminal kinases MAPK8/JNK1, MAPK9/JNK2 and MAPK10/JNK3. MAP2K4/MKK4 and MAP2K7/MKK7 both activate the JNKs by phosphorylation, but they differ in their preference for the phosphorylation site in the Thr-Pro-Tyr motif. MAP2K4/MKK4 shows preference for phosphorylation of the Tyr residue and MAP2K7/MKK7 for the Thr residue. The monophosphorylation of JNKs on the Thr residue is sufficient to increase JNK activity indicating that MAP2K7/MKK7 is important to trigger JNK activity, while the additional phosphorylation of the Tyr residue by MAP2K4/MKK4 ensures optimal JNK activation. Has a specific role in JNK signal transduction pathway activated by proinflammatory cytokines. The MKK/JNK signaling pathway is also involved in mitochondrial death signaling pathway, including the release cytochrome c, leading to apoptosis.

Reactions catalysed:
Mitogen-activated protein kinase 8 => Mitogen-activated protein kinase 8 + Phosphate

Reactions it takes part in:
Dual specificity mitogen-activated protein kinase kinase 7 => Dual specificity mitogen-activated protein kinase kinase 7 + Phosphate; catalysed by Mitogen-activated protein kinase kinase kinase 1
Ras-related C3 botulinum toxin substrate 1 => Dual specificity mitogen-activated protein kinase kinase 4 + Dual specificity mitogen-activated protein kinase kinase 7 + Dual specificity mitogen-activated protein kinase kinase 3 + Dual specificity mitogen-activated protein kinase kinase 6
Dual specificity mitogen-activated protein kinase kinase 4 + Dual specificity mitogen-activated protein kinase kinase 7 => Mitogen-activated protein kinase 8

Regulation:
Mitogen-activated protein kinase kinase kinase 1 activates (+) [Phosphate:Dual specificity mitogen-activated protein kinase kinase 7]
[Phosphate:Dual specificity mitogen-activated protein kinase kinase 7] activates (+) [Phosphate:Mitogen-activated protein kinase 8]